# Glycine, serine and threonine metabolism - Qipengyuania spongiae
KEGG pathway qsp00260
Organism: Qipengyuania spongiae (Prokaryotes > Bacteria > Alphaproteobacteria > Qipengyuania)
The steps and any description are KEGG's general ones. This genome's genes are matched to them by orthology.
Class: Metabolism > Amino acid metabolism

Serine is derived from 3-phospho-D-glycerate, an intermediate of glycolysis, and glycine is derived from serine. Threonine is an essential amino acid, which animals cannot synthesize. In bacteria and plants, threonine is derived from aspartate.

## Threonine biosynthesis, aspartate => homoserine => threonine (module M00018, complete in this genome)
(1) L-Aspartate => 4-Phospho-L-aspartate. ATP + L-Aspartate <=> ADP + 4-Phospho-L-aspartate (R00480, EC 2.7.2.4). Catalysed by aspartate kinase: L1F33_01655.
(2) 4-Phospho-L-aspartate => L-Aspartate 4-semialdehyde. L-Aspartate 4-semialdehyde + Orthophosphate + NADP+ <=> 4-Phospho-L-aspartate + NADPH + H+ (R02291, EC 1.2.1.11). Catalysed by aspartate-semialdehyde dehydrogenase: L1F33_10525.
(3) L-Aspartate 4-semialdehyde <=> L-Homoserine. L-Homoserine + NAD+ <=> L-Aspartate 4-semialdehyde + NADH + H+ (R01773, EC 1.1.1.3). Catalysed by homoserine dehydrogenase: L1F33_03855. Alternatively: L-Homoserine + NADP+ <=> L-Aspartate 4-semialdehyde + NADPH + H+ (R01775, EC 1.1.1.3). Catalysed by homoserine dehydrogenase: L1F33_03855.
(4) L-Homoserine => O-Phospho-L-homoserine. ATP + L-Homoserine <=> ADP + O-Phospho-L-homoserine (R01771, EC 2.7.1.39). Catalysed by homoserine kinase type II: thrB (L1F33_05710).
(5) O-Phospho-L-homoserine => L-Threonine. O-Phospho-L-homoserine + H2O <=> L-Threonine + Orthophosphate (R01466, EC 4.2.3.1). Catalysed by threonine synthase: thrC (L1F33_09375).

## Serine biosynthesis, glycerate-3P => serine (module M00020, complete in this genome)
(1) 3-Phospho-D-glycerate <=> 3-Phosphonooxypyruvate. 3-Phospho-D-glycerate + NAD+ <=> 3-Phosphonooxypyruvate + NADH + H+ (R01513, EC 1.1.1.95). Catalysed by D-3-phosphoglycerate dehydrogenase / 2-oxoglutarate reductase: serA (L1F33_06095).
(2) 3-Phosphonooxypyruvate <=> O-Phospho-L-serine. O-Phospho-L-serine + 2-Oxoglutarate <=> 3-Phosphonooxypyruvate + L-Glutamate (R04173, EC 2.6.1.52). Catalysed by phosphoserine aminotransferase: L1F33_06090.
(3) O-Phospho-L-serine => L-Serine. O-Phospho-L-serine + H2O <=> L-Serine + Orthophosphate (R00582, EC 3.1.3.3). Catalysed by phosphoserine phosphatase: serB (L1F33_10980).

## Glycine cleavage system (module M00621, complete in this genome)
(1) Glycine + Lipoylprotein <=> [Protein]-S8-aminomethyldihydrolipoyllysine + CO2 (R03425, EC 1.4.4.2). Catalysed by glycine cleavage system P protein (glycine dehydrogenase) subunit 1: gcvPA (L1F33_13950); glycine cleavage system P protein (glycine dehydrogenase) subunit 2: gcvPB (L1F33_13945).
(2) [Protein]-S8-aminomethyldihydrolipoyllysine + Tetrahydrofolate <=> Dihydrolipoylprotein + 5,10-Methylenetetrahydrofolate + Ammonia (R04125, EC 2.1.2.10). Catalysed by glycine cleavage system T protein (aminomethyltransferase): gcvT (L1F33_13960).
(3) Dihydrolipoylprotein => Lipoylprotein. Dihydrolipoylprotein + NAD+ <=> Lipoylprotein + NADH + H+ (R03815, EC 1.8.1.4). Catalysed by dihydrolipoyl dehydrogenase: lpdA (L1F33_10050), lpdA (L1F33_11570).
(4) From the substrate of step 2: Glycine + Tetrahydrofolate => Ammonia + 5,10-Methylenetetrahydrofolate. Glycine + Tetrahydrofolate + NAD+ <=> 5,10-Methylenetetrahydrofolate + Ammonia + CO2 + NADH + H+ (R01221, EC 1.4.1.27). Catalysed by glycine cleavage system P protein (glycine dehydrogenase) subunit 1: gcvPA; glycine cleavage system P protein (glycine dehydrogenase) subunit 2: gcvPB; dihydrolipoyl dehydrogenase: lpdA; glycine cleavage system T protein (aminomethyltransferase): gcvT; glycine cleavage system H protein: gcvH (L1F33_13955).

## Further reactions
  Glycine <=> L-Serine. 5,10-Methylenetetrahydrofolate + Glycine + H2O <=> Tetrahydrofolate + L-Serine (R00945, EC 2.1.2.1). Catalysed by glycine hydroxymethyltransferase: L1F33_11075.
  L-Serine => Pyruvate. L-Serine <=> Pyruvate + Ammonia (R00220, EC 4.3.1.17, 4.3.1.19). Catalysed by L-serine dehydratase: L1F33_04600; threonine dehydratase: L1F33_05780, L1F33_07595.
  L-Threonine <=> Glycine. L-Threonine <=> Glycine + Acetaldehyde (R00751, EC 4.1.2.48). Catalysed by threonine aldolase: L1F33_03735.
  Glycine => 5-Aminolevulinate. Succinyl-CoA + Glycine <=> 5-Aminolevulinate + CoA + CO2 (R00830, EC 2.3.1.37). Catalysed by 5-aminolevulinate synthase: hemA (L1F33_07635).
  Glycine <=> L-Allothreonine. L-Allothreonine <=> Glycine + Acetaldehyde (R06171, EC 4.1.2.48). Catalysed by threonine aldolase: L1F33_03735.
  L-Threonine => 2-Oxobutanoate. L-Threonine <=> 2-Oxobutanoate + Ammonia (R00996, EC 4.3.1.19). Catalysed by threonine dehydratase: L1F33_05780, L1F33_07595.
  L-Serine <=> D-Serine (R00589, EC 5.1.1.10). Catalysed by amino-acid racemase: L1F33_08760.
  L-Serine => Phosphatidylserine. CDP-diacylglycerol + L-Serine <=> CMP + Phosphatidylserine (R01800, EC 2.7.8.8). Catalysed by CDP-diacylglycerol---serine O-phosphatidyltransferase: L1F33_09815.
  L-Serine => L-Tryptophan. L-Serine + Indoleglycerol phosphate <=> L-Tryptophan + D-Glyceraldehyde 3-phosphate + H2O (R02722, EC 4.2.1.20). Catalysed by tryptophan synthase alpha chain: trpA (L1F33_10365); tryptophan synthase beta chain: trpB (L1F33_10370).
  2-Phospho-D-glycerate <=> 3-Phospho-D-glycerate (R01518, EC 5.4.2.11). Catalysed by 2,3-bisphosphoglycerate-dependent phosphoglycerate mutase: gpmA (L1F33_03700).

## Modules complete in this genome
  Serine biosynthesis, glycerate-3P => serine (M00020)
  Threonine biosynthesis, aspartate => homoserine => threonine (M00018)
  Glycine cleavage system (M00621)
